One subsystem of 9541 (GEMsforTrophicLevels), a genome-scale metabolic model of Macaca fascicularis: 14 reactions and 4 genes.

reaction | equation | compartment | EC | gene rule | PMID
HMR_7662 | biocytin + H2O → biotin + lysine | nucleus | 3.5.1.12 | BTD | -
HMR_7663 | biocytin + H2O → biotin + lysine | extracellular | 3.5.1.12 | BTD | -
HMR_7661 | biocytin + H2O → biotin + lysine | cytosol | 3.5.1.12 | BTD | -
HMR_7668 | ATP + biotin + H+ → biotinyl-5-AMP + PPi | cytosol | 6.3.4.9, 6.3.4.10, 6.3.4.11, 6.3.4.15 | HLCS | -
HMR_7670 | apoC-lys + biotinyl-5-AMP → AMP + apoC-lys_btn + H+ | cytosol | 6.3.4.9, 6.3.4.10, 6.3.4.11, 6.3.4.15 | HLCS | -
HMR_7671 | apoC-lys_btn + H2O → [apocarboxlase] + biocytin | cytosol | 3.4.-.- | - | -
HMR_7669 | [apocarboxlase] + lysine → apoC-lys + H+ + H2O | cytosol | - | - | -
HMR_7672 | apoC-lys_btn + ATP + HCO3- → ADP + carboxybiotin-carboxyl-carrier + H+ + Pi | cytosol | 6.3.4.14 | ENSMFAG00000041953 or ACACA | -
HMR_7673 | acetyl-CoA + carboxybiotin-carboxyl-carrier → apoC-lys_btn + malonyl-CoA | cytosol | 6.4.1.2 | ENSMFAG00000041953 or ACACA | -
Apocarboxylase Formation, Mitochondrial | lysine + [apocarboxlase] → H+ + H2O + apoC-lys | mitochondria | - | - | -
Holocarboxylase Synthestase (Biotin Protein Ligase), Mitochondrial | apoC-lys + biotinyl-5-AMP → AMP + H+ + apoC-lys_btn | mitochondria | 3.5.1.12 | HLCS | -
Proteolysis of ApoC-Lys-Biotin, Mitochondrial | H2O + apoC-lys_btn → [apocarboxlase] + biocytin | mitochondria | - | - | -
Biotinidase (Biotin), Mitochondrial | H2O + biocytin → lysine + biotin | mitochondria | 3.5.1.12 | BTD | 12459313, 15059618
Biotin-[Acetyl Coenzyme A-Carboxylase] Ligase, Mitochondrial | ATP + H+ + biotin → PPi + biotinyl-5-AMP | mitochondria | 6.3.4.15 | HLCS | 12459313, 7842009

Subsystem: Biotin metabolism